MapMan bin: RNA processing > pre-mRNA splicing > intron-lariat-RNA degrading
Species: Oryza sativa Kitaake
Database: MapMan bin assignment (PLAZA 5.0)
Identifier: 16.2.8
Parent bin: RNA processing > pre-mRNA splicing
Child terms with annotated genes: RNA processing > pre-mRNA splicing > intron-lariat-RNA degrading > intron-lariat-RNA degrading enzyme (DBR1) (1)

RNA processing > pre-mRNA splicing > intron-lariat-RNA degrading > intron-lariat-RNA degrading enzyme (DBR1) (1):
- OsKitaake03g321400
